Pathway: Pyruvate metabolism - Halosquirtibacter laminarini
KEGG pathway hlam00620
Organism: Halosquirtibacter laminarini (Prokaryotes > Bacteria > Bacteroidota > Halosquirtibacter)
The steps and any description are KEGG's general ones. This genome's genes are matched to them by orthology.
Only part of this genome's gene assignments is listed here.
Class: Metabolism > Carbohydrate metabolism

Pyruvate oxidation, pyruvate => acetyl-CoA (module M00307, complete in this genome):
1) Pyruvate + Thiamin diphosphate => 2-(alpha-Hydroxyethyl)thiamine diphosphate. Reaction R00014.
2) 2-(alpha-Hydroxyethyl)thiamine diphosphate + Enzyme N6-(lipoyl)lysine => [Dihydrolipoyllysine-residue acetyltransferase] S-acetyldihydrolipoyllysine + Thiamin diphosphate. Reaction R03270.
3) [Dihydrolipoyllysine-residue acetyltransferase] S-acetyldihydrolipoyllysine <=> Acetyl-CoA + Enzyme N6-(dihydrolipoyl)lysine. Reaction R02569.
  Alternative to steps 1-3: Pyruvate => Acetyl-CoA. Pyruvate + CoA + NAD+ <=> Acetyl-CoA + CO2 + NADH + H+ (R00209, EC 1.2.1.104). Catalysed by dihydrolipoyl dehydrogenase: K4L44_03635. Alternatively: 2 Reduced ferredoxin + Acetyl-CoA + CO2 + 2 H+ <=> 2 Oxidized ferredoxin + Pyruvate + CoA (R01196, EC 1.2.7.1). Catalysed by pyruvate-ferredoxin/flavodoxin oxidoreductase: nifJ (K4L44_02030). Alternatively: Pyruvate + CoA + Oxidized flavodoxin <=> Acetyl-CoA + CO2 + Reduced flavodoxin (R10866, EC 1.2.8.1). Catalysed by pyruvate-ferredoxin/flavodoxin oxidoreductase: nifJ.
4) Enzyme N6-(dihydrolipoyl)lysine <=> Enzyme N6-(lipoyl)lysine. Enzyme N6-(dihydrolipoyl)lysine + NAD+ <=> Enzyme N6-(lipoyl)lysine + NADH + H+ (R07618, EC 1.8.1.4). Catalysed by dihydrolipoyl dehydrogenase: K4L44_03635.

Further reactions:
  Pyruvate <=> Phosphoenolpyruvate. ATP + Pyruvate + Orthophosphate <=> AMP + Phosphoenolpyruvate + Diphosphate (R00206, EC 2.7.9.1). Catalysed by pyruvate, orthophosphate dikinase: ppdK (K4L44_13965).
  Acetyl-CoA <=> Acetyl phosphate. Acetyl-CoA + Orthophosphate <=> CoA + Acetyl phosphate (R00230, EC 2.3.1.8). Catalysed by phosphate acetyltransferase: pta (K4L44_07475).
  Oxaloacetate <=> (S)-Malate. (S)-Malate + NAD+ <=> Oxaloacetate + NADH + H+ (R00342, EC 1.1.1.37). Catalysed by malate dehydrogenase: mdh (K4L44_17595).
  Phosphoenolpyruvate => Pyruvate. ATP + Pyruvate <=> ADP + Phosphoenolpyruvate (R00200, EC 2.7.1.40). Catalysed by pyruvate kinase: pyk (K4L44_09630), pyk (K4L44_10185).
  Acetyl-CoA + Formate <=> Pyruvate. Acetyl-CoA + Formate <=> CoA + Pyruvate (R00212, EC 2.3.1.54). Catalysed by formate C-acetyltransferase: pflB (K4L44_09155).
  Oxaloacetate <=> Phosphoenolpyruvate. ATP + Oxaloacetate <=> ADP + Phosphoenolpyruvate + CO2 (R00341, EC 4.1.1.49). Catalysed by phosphoenolpyruvate carboxykinase (ATP): pckA (K4L44_04150).
  Phosphoenolpyruvate => Pyruvate. Nucleoside triphosphate + Pyruvate <=> NDP + Phosphoenolpyruvate (R02320, EC 2.7.1.40). Catalysed by pyruvate kinase: pyk.

Modules complete in this genome:
  Phosphate acetyltransferase-acetate kinase pathway, acetyl-CoA => acetate (M00579)
  Pyruvate oxidation, pyruvate => acetyl-CoA (M00307)
